Malonyl-CoA biosynthesis in Altericroceibacterium endophyticum

Class: Lipid metabolism. Proteins placed by automatic annotation (unreviewed entries).

Sub-pathway: malonyl-CoA from acetyl-CoA
Step 1 of 1: biotin carboxylase (EC 6.3.4.14). Genes: accC (GRI91_00795, A0A6I4T015)
  N(6)-biotinyl-L-lysyl-[protein] + hydrogencarbonate + ATP = N(6)-carboxybiotinyl-L-lysyl-[protein] + ADP + phosphate + H(+) [RHEA:13501]
Step 1 of 1: acetyl-CoA carboxytransferase (EC 2.1.3.15). Genes: accD (GRI91_01260, A0A6I4T0G6), accA (GRI91_03160, A0A6I4T1J1)
  N(6)-carboxybiotinyl-L-lysyl-[protein] + acetyl-CoA = N(6)-biotinyl-L-lysyl-[protein] + malonyl-CoA [RHEA:54728]
